AGORA2 Prevotella melaninogenica D18: Thiamine metabolism
Organism: Prevotella melaninogenica D18
10 reactions and 18 genes.
Reactions are grouped by the subsystem they have in other AGORA2 strains.

- 5-amino-1-(5-phospho-D-ribosyl)imidazole + H2O → 4-Amino-5-hydroxymethyl-2-methylpyrimidine + glycolaldehyde + 0.5 O2 + phosphate in the cytoplasm. 4-amino-5-hydroxymethyl-2-methylpyrimidine synthetase, encoded by HMPREF0660_RS10350.
- 4-Amino-5-hydroxymethyl-2-methylpyrimidine + ATP → 4-Amino-2-methyl-5-phosphomethylpyrimidine + ADP + H+ in the cytoplasm. hydroxymethylpyrimidine kinase (ATP) (EC 2.7.1.49), encoded by HMPREF0660_RS09650 or HMPREF0660_RS10360.
- 4-Amino-2-methyl-5-phosphomethylpyrimidine + ATP → 2-Methyl-4-amino-5-hydroxymethylpyrimidine diphosphate + ADP in the cytoplasm. phosphomethylpyrimidine kinase (EC 2.7.4.7), encoded by 575612.3.1840_18.peg or 575612.3.1970_18.peg.
- 2-Methyl-4-amino-5-hydroxymethylpyrimidine diphosphate + 4-Methyl-5-(2-phosphoethyl)-thiazole + H+ → Diphosphate + Thiamin monophosphate in the cytoplasm. thiamine-phosphate diphosphorylase (EC 2.5.1.3), encoded by HMPREF0660_RS10355 or HMPREF0660_RS04975.
- ATP + Thiamin monophosphate → ADP + Thiamine diphosphate in the cytoplasm. thiamine-phosphate kinase (EC 2.7.4.16), encoded by WP_004361079.1 or HMPREF0660_RS10110.
- 2-Methyl-4-amino-5-hydroxymethylpyrimidine diphosphate + 4-Methyl-5-[2-(phosphonooxy)ethyl]-1,3-thiazole-2-carboxylate + 2 H+ ⇌ CO2 + Diphosphate + Thiamin monophosphate in the cytoplasm. Thiamine-phosphate diphosphorylase, encoded by 575612.3.1966_5.peg or 575612.3.1969_5.peg.
- 5-amino-1-(5-phospho-D-ribosyl)imidazole + S-Adenosyl-L-methionine → 4-Amino-2-methyl-5-phosphomethylpyrimidine + carbon monoxide + 5-Deoxyadenosine + Formate + 2 H+ + L-methionine in the cytoplasm. 4-amino-2-methyl-5-phosphomethylpyrimidine synthetase, encoded by 575612.3.1968_16.peg.
- ATP + L-cysteine + 1-deoxy-D-xylulose 5-phosphate + L-tyrosine → 4-Hydroxy-benzyl alcohol + 4-Methyl-5-(2-phosphoethyl)-thiazole + L-alanine + AMP + CO2 + H2O + H+ + Diphosphate in the cytoplasm. thiazole phosphate synthesis, encoded by unknown genes and WP_004358703.1 and unknown genes.
- ATP + Thiamin → AMP + H+ + Thiamine diphosphate in the cytoplasm. Thiamin Pyrophosphokinase (Ec 2.7.6.2), encoded by HMPREF0660_RS02480.
- H2O + Thiamin → 4-Amino-5-hydroxymethyl-2-methylpyrimidine + 4-Methyl-5-(2-hydroxyethyl)-thiazole + H+ in the cytoplasm. thiaminase (EC 3.5.99.2), encoded by HMPREF0660_RS03915 or HMPREF0660_RS03910 or WP_004359615.1 or WP_004359616.1.

Genes: HMPREF0660_RS10350, 575612.3.1968_16.peg, HMPREF0660_RS09650, HMPREF0660_RS10360, 575612.3.1840_18.peg, 575612.3.1970_18.peg, WP_004358703.1, HMPREF0660_RS02480, HMPREF0660_RS03915, HMPREF0660_RS03910, WP_004359615.1, WP_004359616.1, WP_004361079.1, HMPREF0660_RS10110, HMPREF0660_RS10355, HMPREF0660_RS04975, 575612.3.1966_5.peg, 575612.3.1969_5.peg